A KEGG organism pathway
Organism: Geoglobus acetivorans (Prokaryotes > Archaea > Methanobacteriota > Geoglobus)
Genes are placed on KEGG's reference pathway by orthology. The organism may not use every step.

Reaction sequence 1
(1) Phosphoenolpyruvate + CO2 => Oxaloacetate. Orthophosphate + Oxaloacetate <=> H2O + Phosphoenolpyruvate + CO2 (R00345, EC 4.1.1.31). Catalysed by phosphoenolpyruvate carboxylase: GACE_0283.
(2) Oxaloacetate => (S)-Malate. (S)-Malate + NAD+ <=> Oxaloacetate + NADH + H+ (R00342, EC 1.1.1.37). Catalysed by malate dehydrogenase: GACE_0262.

Reaction sequence 2 (genes listed for only part of it)
(1) CO2 + D-Ribulose 1,5-bisphosphate => 3-Phospho-D-glycerate. D-Ribulose 1,5-bisphosphate + CO2 + H2O <=> 2 3-Phospho-D-glycerate (R00024, EC 4.1.1.39). Catalysed by ribulose-bisphosphate carboxylase large chain: GACE_0158.
(2) 3-Phospho-D-glycerate => 3-Phospho-D-glyceroyl phosphate. ATP + 3-Phospho-D-glycerate <=> ADP + 3-Phospho-D-glyceroyl phosphate (R01512, EC 2.7.2.3). Catalysed by phosphoglycerate kinase: GACE_1063.
(3) 3-Phospho-D-glyceroyl phosphate => D-Glyceraldehyde 3-phosphate. D-Glyceraldehyde 3-phosphate + Orthophosphate + NAD+ <=> 3-Phospho-D-glyceroyl phosphate + NADH + H+ (R01061, EC 1.2.1.59). Catalysed by glyceraldehyde-3-phosphate dehydrogenase (NAD(P)+) (phosphorylating): GACE_0477. Alternatively: D-Glyceraldehyde 3-phosphate + Orthophosphate + NADP+ <=> 3-Phospho-D-glyceroyl phosphate + NADPH + H+ (R01063, EC 1.2.1.59). Catalysed by glyceraldehyde-3-phosphate dehydrogenase (NAD(P)+) (phosphorylating): GACE_0477.
(4) D-Glyceraldehyde 3-phosphate <=> Glycerone phosphate (R01015, EC 5.3.1.1). Catalysed by triosephosphate isomerase (TIM): GACE_2159.
(5) D-Glyceraldehyde 3-phosphate + Glycerone phosphate => D-Fructose 1,6-bisphosphate. D-Fructose 1,6-bisphosphate <=> Glycerone phosphate + D-Glyceraldehyde 3-phosphate (R01068, EC 4.1.2.13). Catalysed by fructose-bisphosphate aldolase, class I: GACE_1230.
(6) D-Fructose 1,6-bisphosphate => D-Fructose 6-phosphate. Reaction R00762. No gene is listed for this step.
(7) D-Fructose 6-phosphate + D-Glyceraldehyde 3-phosphate => D-Erythrose 4-phosphate + D-Xylulose 5-phosphate. Reaction R01067. No gene is listed for this step.
(8) D-Erythrose 4-phosphate + Glycerone phosphate => Sedoheptulose 1,7-bisphosphate. Sedoheptulose 1,7-bisphosphate <=> Glycerone phosphate + D-Erythrose 4-phosphate (R01829, EC 4.1.2.13). Catalysed by fructose-bisphosphate aldolase, class I: GACE_1230.
(9) From the product of step 7: D-Erythrose 4-phosphate + D-Fructose 6-phosphate => Sedoheptulose 7-phosphate + D-Glyceraldehyde 3-phosphate. Reaction R08575. No gene is listed for this step.
(10) From the product of step 8: Sedoheptulose 1,7-bisphosphate => Sedoheptulose 7-phosphate. Reaction R01845. No gene is listed for this step.
(11) Sedoheptulose 7-phosphate + D-Glyceraldehyde 3-phosphate => D-Ribose 5-phosphate + D-Xylulose 5-phosphate. Reaction R01641. No gene is listed for this step.
(12) D-Ribose 5-phosphate <=> D-Ribulose 5-phosphate (R01056, EC 5.3.1.6). Catalysed by ribose 5-phosphate isomerase A: GACE_1551.
(13) From the product of step 11: D-Xylulose 5-phosphate => D-Ribulose 5-phosphate. Reaction R01529. No gene is listed for this step.
(14) D-Ribulose 5-phosphate => D-Ribulose 1,5-bisphosphate. ATP + D-Ribulose 5-phosphate <=> ADP + D-Ribulose 1,5-bisphosphate (R01523, EC 2.7.1.19). Catalysed by phosphoribulokinase: GACE_0546.

Name of this pathway: Carbon fixation in photosynthetic organisms - Geoglobus acetivorans
KEGG pathway gac00710
Class: Metabolism > Energy metabolism

Modules complete in this genome
- CAM (Crassulacean acid metabolism), dark (M00168)
